A KEGG organism pathway
Organism: Blastomyces gilchristii (Eukaryotes > Fungi > Ascomycetes > Eurotiomycetes)
The steps and any description are KEGG's general ones. This genome's genes are matched to them by orthology.

Reaction sequence 1
(1) L-Glutamate => 4-Aminobutanoate. L-Glutamate <=> 4-Aminobutanoate + CO2 (R00261, EC 4.1.1.15). Catalysed by glutamate decarboxylase: BDBG_02871, BDBG_08597.
(2) 4-Aminobutanoate <=> Succinate semialdehyde. 4-Aminobutanoate + 2-Oxoglutarate <=> Succinate semialdehyde + L-Glutamate (R01648, EC 2.6.1.19). Catalysed by 4-aminobutyrate aminotransferase / (S)-3-amino-2-methylpropionate transaminase: BDBG_03712.
(3) Succinate semialdehyde => Succinate. Succinate semialdehyde + NAD+ + H2O <=> Succinate + NADH + H+ (R00713, EC 1.2.1.16). Catalysed by succinate-semialdehyde dehydrogenase / glutarate-semialdehyde dehydrogenase: BDBG_02423. Alternatively: Succinate semialdehyde + NADP+ + H2O <=> Succinate + NADPH + H+ (R00714, EC 1.2.1.16, 1.2.1.79). Catalysed by succinate-semialdehyde dehydrogenase / glutarate-semialdehyde dehydrogenase: BDBG_02423.

Further reactions
  L-Glutamate <=> Ammonia + 2-Oxoglutarate. L-Glutamate + NAD+ + H2O <=> 2-Oxoglutarate + Ammonia + NADH + H+ (R00243, EC 1.4.1.2). Catalysed by glutamate dehydrogenase: BDBG_05413.
  L-Glutamine + 2-Oxoglutarate => L-Glutamate. 2 L-Glutamate + NAD+ <=> L-Glutamine + 2-Oxoglutarate + NADH + H+ (R00093, EC 1.4.1.14). Catalysed by glutamate synthase (NADH): BDBG_06065.
  L-Glutamate <=> Ammonia + 2-Oxoglutarate. L-Glutamate + NADP+ + H2O <=> 2-Oxoglutarate + Ammonia + NADPH + H+ (R00248, EC 1.4.1.4). Catalysed by glutamate dehydrogenase (NADP+): BDBG_04858.
  L-Glutamate => L-Glutamine. ATP + L-Glutamate + Ammonia <=> ADP + Orthophosphate + L-Glutamine (R00253, EC 6.3.1.2). Catalysed by glutamine synthetase: BDBG_02216, BDBG_17789.
  L-Glutamine => Ammonia + L-Glutamate. L-Glutamine + H2O <=> L-Glutamate + Ammonia (R00256, EC 6.3.5.5). Catalysed by carbamoyl-phosphate synthase large subunit: BDBG_04430; carbamoyl-phosphate synthase small subunit: BDBG_03853; carbamoyl-phosphate synthase / aspartate carbamoyltransferase: BDBG_01634.
  L-Glutamine => Carbamoyl phosphate. 2 ATP + L-Glutamine + HCO3- + H2O <=> 2 ADP + Orthophosphate + L-Glutamate + Carbamoyl phosphate (R00575, EC 6.3.5.5). Catalysed by carbamoyl-phosphate synthase large subunit: BDBG_04430; carbamoyl-phosphate synthase small subunit: BDBG_03853; carbamoyl-phosphate synthase / aspartate carbamoyltransferase: BDBG_01634.
  2-Oxoglutaramate => 2-Oxoglutarate. 2-Oxoglutaramate + H2O <=> 2-Oxoglutarate + Ammonia (R00269, EC 3.5.1.3). Catalysed by omega-amidase: BDBG_03622.
  L-Glutamine => D-Glucosamine 6-phosphate. L-Glutamine + D-Fructose 6-phosphate <=> L-Glutamate + D-Glucosamine 6-phosphate (R00768, EC 2.6.1.16). Catalysed by glutamine---fructose-6-phosphate transaminase (isomerizing): BDBG_01706.
  L-Glutamine => 5-Phosphoribosylamine. 5-Phosphoribosylamine + Diphosphate + L-Glutamate <=> L-Glutamine + 5-Phospho-alpha-D-ribose 1-diphosphate + H2O (R01072, EC 2.4.2.14). Catalysed by amidophosphoribosyltransferase: BDBG_05322.
  (S)-1-Pyrroline-5-carboxylate <=> L-Glutamate. (S)-1-Pyrroline-5-carboxylate + NAD+ + 2 H2O <=> L-Glutamate + NADH + H+ (R00707, EC 1.2.1.88). Catalysed by 1-pyrroline-5-carboxylate dehydrogenase: BDBG_00239, BDBG_01661.
  (S)-1-Pyrroline-5-carboxylate <=> L-Glutamate. (S)-1-Pyrroline-5-carboxylate + NADP+ + 2 H2O <=> L-Glutamate + NADPH + H+ (R00708, EC 1.2.1.88). Catalysed by 1-pyrroline-5-carboxylate dehydrogenase: BDBG_00239, BDBG_01661.
  L-Alanine <=> Pyruvate. L-Alanine + 2-Oxoglutarate <=> Pyruvate + L-Glutamate (R00258, EC 2.6.1.2). Catalysed by alanine transaminase: BDBG_04370.
  L-Alanine => Pyruvate. L-Alanine + Glyoxylate <=> Pyruvate + Glycine (R00369, EC 2.6.1.44). Catalysed by alanine-glyoxylate transaminase / serine-glyoxylate transaminase / serine-pyruvate transaminase: BDBG_02378.
  2-Oxosuccinamate => Oxaloacetate. 2-Oxosuccinamate + H2O <=> Oxaloacetate + Ammonia (R00348, EC 3.5.1.3). Catalysed by omega-amidase: BDBG_03622.
  L-Aspartate <=> Oxaloacetate. L-Aspartate + 2-Oxoglutarate <=> Oxaloacetate + L-Glutamate (R00355, EC 2.6.1.1). Catalysed by aspartate aminotransferase, cytoplasmic: BDBG_05525, BDBG_06958; aspartate aminotransferase, mitochondrial: BDBG_02317.
  L-Asparagine => L-Aspartate. L-Asparagine + H2O <=> L-Aspartate + Ammonia (R00485, EC 3.5.1.1). Catalysed by L-asparaginase: BDBG_02184.
  L-Aspartate <=> L-Asparagine. ATP + L-Aspartate + L-Glutamine + H2O <=> AMP + Diphosphate + L-Asparagine + L-Glutamate (R00578, EC 6.3.5.4). Catalysed by asparagine synthase (glutamine-hydrolysing): BDBG_06834, BDBG_09340.
  L-Aspartate => N6-(1,2-Dicarboxyethyl)-AMP. GTP + IMP + L-Aspartate <=> GDP + Orthophosphate + N6-(1,2-Dicarboxyethyl)-AMP (R01135, EC 6.3.4.4). Catalysed by adenylosuccinate synthase: BDBG_03049.
  N6-(1,2-Dicarboxyethyl)-AMP => Fumarate. N6-(1,2-Dicarboxyethyl)-AMP <=> Fumarate + AMP (R01083, EC 4.3.2.2). Catalysed by adenylosuccinate lyase: BDBG_03633.
  L-Aspartate => N-Carbamoyl-L-aspartate. Carbamoyl phosphate + L-Aspartate <=> Orthophosphate + N-Carbamoyl-L-aspartate (R01397, EC 2.1.3.2). Catalysed by carbamoyl-phosphate synthase / aspartate carbamoyltransferase: BDBG_01634.
  L-Aspartate => N-(L-Arginino)succinate. ATP + L-Citrulline + L-Aspartate <=> AMP + Diphosphate + N-(L-Arginino)succinate (R01954, EC 6.3.4.5). Catalysed by argininosuccinate synthase: BDBG_02982.
  N-(L-Arginino)succinate => Fumarate. N-(L-Arginino)succinate <=> Fumarate + L-Arginine (R01086, EC 4.3.2.1). Catalysed by argininosuccinate lyase: BDBG_07382.

Name of this pathway: Alanine, aspartate and glutamate metabolism - Blastomyces gilchristii
KEGG pathway bgh00250
Class: Metabolism > Amino acid metabolism

Modules complete in this genome
  GABA (gamma-Aminobutyrate) shunt (M00027)
